# Secondary metabolism > phenolics > flavonoid biosynthesis > polyketide/acetate pathway

Organism: Lotus japonicus
Source: MapMan bin assignment (PLAZA 5.0)

Secondary metabolism > phenolics > flavonoid biosynthesis > polyketide/acetate pathway > enoyl-CoA hydratase (ECH) (1):
Lj6g0007091

Secondary metabolism > phenolics > flavonoid biosynthesis > polyketide/acetate pathway > hydroxyacyl-CoA dehydrogenase (HCD) (2):
- Lj1g0007241
- Lj1g0017067

Secondary metabolism > phenolics > flavonoid biosynthesis > polyketide/acetate pathway > 3-ketoacyl-CoA thiolase (KAT) (2):
Lj3g0015738, Lj6g0008583

Secondary metabolism > phenolics > flavonoid biosynthesis > polyketide/acetate pathway > acetyl-CoA carboxylase (ACC) (1):
- Lj1g0005089

Identifier: 9.2.2.1
Parent bin: Secondary metabolism > phenolics > flavonoid biosynthesis
Child terms with annotated genes: Secondary metabolism > phenolics > flavonoid biosynthesis > polyketide/acetate pathway > enoyl-CoA hydratase (ECH) (1); Secondary metabolism > phenolics > flavonoid biosynthesis > polyketide/acetate pathway > hydroxyacyl-CoA dehydrogenase (HCD) (2); Secondary metabolism > phenolics > flavonoid biosynthesis > polyketide/acetate pathway > 3-ketoacyl-CoA thiolase (KAT) (2); Secondary metabolism > phenolics > flavonoid biosynthesis > polyketide/acetate pathway > acetyl-CoA carboxylase (ACC) (1)
